Pathway: Novobiocin biosynthesis - Nocardia terpenica
KEGG pathway ntp00401
Organism: Nocardia terpenica (Prokaryotes > Bacteria > Actinomycetota > Nocardia)
Projected from a reference pathway through KEGG orthologs, so not all of it need apply to this organism.
Class: Metabolism > Biosynthesis of other secondary metabolites

## Reactions
L-Tyrosine <=> 3-(4-Hydroxyphenyl)pyruvate. L-Tyrosine + 2-Oxoglutarate <=> 3-(4-Hydroxyphenyl)pyruvate + L-Glutamate (R00734, EC 2.6.1.9). Catalysed by histidinol-phosphate aminotransferase: hisC (CRH09_01045), CRH09_12085, CRH09_13170, CRH09_14115, CRH09_38685.
Prephenate => 3-(4-Hydroxyphenyl)pyruvate. Prephenate + NAD+ <=> 3-(4-Hydroxyphenyl)pyruvate + CO2 + NADH + H+ (R01728, EC 1.3.1.12). Catalysed by prephenate dehydrogenase: CRH09_01125, CRH09_30970.

## Compounds on the reference map, across all species
L-Tyrosine; L-Proline; Prephenate; 3-(4-Hydroxyphenyl)pyruvate; Coumermycin A1; Novobiocin; Clorobiocin; 3-Dimethylallyl-4-hydroxyphenylpyruvate; 3-Dimethylallyl-4-hydroxymandelic acid; 3-Dimethylallyl-4-hydroxybenzoate; 3-Dimethylallyl-4-hydroxybenzaldehyde; 3-Dimethylallyl-beta-hydroxy-L-tyrosyl-[pcp]; L-Tyrosyl-[pcp]; beta-Hydroxy-L-tyrosyl-[pcp]; beta-Keto-L-tyrosyl-[pcp]; 2-Hydroxy-beta-keto-L-tyrosyl-[pcp]; 3-Amino-4,7-dihydroxycoumarin; 3-Amino-4,7-dihydroxy-8-chlorocoumarin; L-Prolyl-[pcp]; Chlorobiocic acid; Novclobiocin 105; Novclobiocin 104; Novobiocic acid; Demethyldecarbamoylnovobiocin; Decarbamoylnovobiocin; 3-Methylpyrrole-2,4-dicarboxylic acid; Coumermic acid; Coumermycin D; dTDP-5-dimethyl-L-lyxose; Pyrrole-2-carbonyl-[pcp]; 8-Demethylnovobiocic acid; 5-[[(4,7-Dihydroxy-2-oxo-2H-1-benzopyran-3-yl)amino]carbonyl]-4-methyl-1H-pyrrole-3-carboxylate

## Drugs
Coumermycin (USAN)

## Related pathways
Arginine and proline metabolism; Phenylalanine, tyrosine and tryptophan biosynthesis; Polyketide sugar unit biosynthesis
